L-lysine biosynthesis via AAA pathway in Putridiphycobacter roseus

Class: Amino-acid biosynthesis. Proteins placed by automatic annotation (unreviewed entries).

Sub-pathway: L-lysine from L-alpha-aminoadipate (fungal route)
Step 3 of 3: saccharopine dehydrogenase (NAD(+), L-lysine-forming) (EC 1.5.1.7). Genes: DNU06_14365 (A0A2W1NAW3)
  L-saccharopine + NAD(+) + H2O = L-lysine + 2-oxoglutarate + NADH + H(+) [RHEA:12440]
